DUMP biosynthesis in Pseudoalteromonas phenolica

Class: Pyrimidine metabolism. Proteins placed by automatic annotation (unreviewed entries).

Sub-pathway: dUMP from dCTP (dUTP route)
Step 1 of 2: dCTP deaminase (EC 3.5.4.13). Genes: dcd (PP2015_1284, A0A0S2K158)
  dCTP + H2O + H(+) = dUTP + NH4(+) [RHEA:22680]
